Organism: Helianthus annuus

Inferred computationally, by protein orthology, from the curated rice pathway; names of forms and residue numbers follow that pathway's proteins.

Steps:

1. pyruvate + CoA-SH + NAD+ => acetyl-CoA + CO2 + NADH + H+
Inputs: PYR + CoA-SH + NAD+
Outputs: Ac-CoA + CO2 + NADH + H+
Takes place in: mitochondrial matrix
Catalysed by: PDH complex, obsolete pyruvate dehydrogenase activity
Where:
  PYR = pyruvate
  CoA-SH = coenzyme A(4-)
  Ac-CoA = acetyl-CoA(4-)
  PDH complex = complex of 12 LPD E3:FAD complex, 20 PDH E1 heterotetramer, 20 PDH E2 trimer
  LPD E3:FAD complex = complex of FAD, Homologues of LPDE3-1 (LOC_OS01G22520.1)
  Homologues of LPDE3-1 (LOC_OS01G22520.1) = any of LPDE3-1 (LOC_OS01G22520.1) (LOC110878054), LPDE3-1 (LOC_OS01G22520.1) (LOC110897535), LPDE3-1 (LOC_OS01G22520.1) (LOC110891536)
  PDH E1 heterotetramer = complex of 2 Ghost homologue of PDHE1A, 2 Ghost homologue of PDHE1B, 2 FAD
  PDH E2 trimer = complex of 3 Ghost homologue of PDHE2
Leads on, in another pathway, to: oxaloacetate + acetyl-CoA + H2O => citrate + CoA-SH

Genes (3): LOC110878054, LOC110891536, LOC110897535

Name of the pathway: Mitochondrial pyruvate metabolism
Plant Reactome R-HAN-1119351; GO: pyruvate catabolic process (GO:0042867)

Parent pathway: Generation of precursor metabolites and energy